One subsystem of EMBL GEMs Desulfuromusa kysingii DSM 7343, a genome-scale metabolic model of Desulfuromusa kysingii DSM 7343: 33 reactions and 28 genes.
The model file names no subsystems; reactions are grouped by the subsystem or pathway that their identifiers have in BiGG, VMH, KEGG or MetaCyc, so a group may be only a fragment of its pathway.

- Calcium [cytosol] + Sodium [periplasm] ⇌ Sodium [cytosol] + Calcium [periplasm]. Calcium / sodium antiporter (1:1), encoded by WP_092347731.1 or WP_092348503.1.
- H+ [cytosol] + 2 Chloride [periplasm] → 2 Chloride [cytosol] + H+ [periplasm]. Chloride transport out via proton antiport (2:1) (periplasm), encoded by WP_092350530.1.
- Cu2+ [periplasm] → Cu2+ [cytosol]. Copper transport in via permease (no H+), encoded by WP_092347139.1.
- ATP [cytosol] + H2O [cytosol] + Fe-enterobactin [periplasm] → ADP [cytosol] + Fe-enterobactin [cytosol] + H+ [cytosol] + Phosphate [cytosol]. Fe-enterobactin transport via ABC system (periplasm) (EC 3.6.3.34), no gene assigned.
- FADH2 + 2 Fe-enterobactin → 2 Enterochelin + FAD + 2 Fe2+ + 2 H+ in the cytosol. Fe-enterobactin reduction (Fe(III)-unloading), no gene assigned.
- Fe2+ [cytosol] + H+ [periplasm] → H+ [cytosol] + Fe2+ [periplasm]. Iron (Fe+2) transport out via proton antiport (periplasm), encoded by WP_092349835.1.
- ATP [cytosol] + H2O [cytosol] + Fe2+ [periplasm] → ADP [cytosol] + Fe2+ [cytosol] + H+ [cytosol] + Phosphate [cytosol]. Iron (II) transport via ABC system (periplasm), encoded by WP_092347094.1 or WP_092348231.1.
- Fe2+ [periplasm] → Fe2+ [cytosol]. Iron (+2) transport in via permease (no H+), encoded by WP_092347139.1.
- Enterochelin [periplasm] + H+ [periplasm] → H+ [cytosol] + Enterochelin [extracellular space]. Enterochelin transport (secretion periplasm), encoded by WP_092346668.1.
- ATP [cytosol] + H2O [cytosol] + Magnesium [periplasm] → ADP [cytosol] + H+ [cytosol] + Magnesium [cytosol] + Phosphate [cytosol]. Magnesium (Mg+2) ABC transporter (ubtake, periplasm) (EC 3.6.3.2), encoded by WP_092343900.1 or WP_092345115.1 or WP_092346582.1.
- ATP [cytosol] + H2O [cytosol] + Molybdate [periplasm] → ADP [cytosol] + H+ [cytosol] + Molybdate [cytosol] + Phosphate [cytosol]. Molybdate transport via ABC system (periplasm) (EC 3.6.3.29), encoded by WP_092350241.1 and WP_092350243.1 and WP_092350320.1.
- Sodium [cytosol] + 2 H+ [periplasm] → 2 H+ [cytosol] + Sodium [periplasm]. Sodium proton antiporter (H:NA is 2) (periplasm), encoded by WP_092347040.1.
- Sodium [cytosol] + H+ [periplasm] → H+ [cytosol] + Sodium [periplasm]. Sodium transport out via proton antiport (cytoplasm to periplasm), encoded by WP_092344239.1 or WP_092348519.1.
- Ammonium [periplasm] ⇌ Ammonium [cytosol]. Ammonia reversible transport (periplasm), spontaneous (no gene).
- Nickel [cytosol] + H+ [periplasm] → H+ [cytosol] + Nickel [periplasm]. Nickle (Ni+2) transport out via proton antiport (periplasm), encoded by WP_092347367.1 or WP_092349835.1.
- ATP [cytosol] + H2O [cytosol] + Phosphate [periplasm] → ADP [cytosol] + H+ [cytosol] + 2 Phosphate [cytosol]. Phosphate transport via ABC system (uptake, periplasm) (EC 3.6.3.27), encoded by WP_092344341.1 and WP_092344342.1 and WP_092344343.1 and WP_092344635.1.
- ATP [cytosol] + H2O [cytosol] + Salmochelin-S4-Fe-III [periplasm] → ADP [cytosol] + H+ [cytosol] + Phosphate [cytosol] + Salmochelin-S4-Fe-III [cytosol]. Salmochelin S4 Fe III transport via ABC system periplasm, no gene assigned.
- FADH2 + 2 Salmochelin-S4-Fe-III → FAD + 2 Fe2+ + 2 H+ + 2 Salmochelin-S4 in the cytosol. Salmochelin S4 Fe III reduction Fe III unloading, no gene assigned.
- H+ [periplasm] + Salmochelin-S4 [periplasm] → H+ [cytosol] + Salmochelin-S4 [extracellular space]. Salmochelin S4 transport secretion periplasm, no gene assigned.
- H+ [periplasm] + Sulfate [periplasm] → H+ [cytosol] + Sulfate [cytosol]. Sulfate transport in via proton symport (periplasm to cytoplasm), no gene assigned.
- Cadmium [cytosol] + H+ [periplasm] → H+ [cytosol] + Cadmium [periplasm]. Cadmium (Cd+2) transport out via proton antiport (periplasm), encoded by WP_092347367.1 or WP_092349835.1.
- Cadmium [periplasm] → Cadmium [cytosol]. Cadmium (+2) transport in via permease (no H+), encoded by WP_092347139.1.
- Co2+ [cytosol] + H+ [periplasm] → H+ [cytosol] + Co2+ [periplasm]. Cobalt (Co+2) transport out via proton antiport (periplasm), encoded by WP_092347367.1 or WP_092349835.1.
- Co2+ [periplasm] → Co2+ [cytosol]. Cobalt transport in via permease (no H+), encoded by WP_092347139.1.
- H+ [periplasm] + Potassium [periplasm] → H+ [cytosol] + Potassium [cytosol]. Potassium transport in via proton symport (periplasm), encoded by WP_092344434.1.
- Potassium [cytosol] + H+ [periplasm] → H+ [cytosol] + Potassium [periplasm]. Potassium transport out via proton antiport (periplasm), encoded by WP_092346053.1 or WP_092348519.1.
- Mn2+ [cytosol] + H+ [periplasm] → H+ [cytosol] + Mn2+ [periplasm]. Manganese (Mn+2) transport out via proton antiport (periplasm), encoded by WP_092347367.1 or WP_092349835.1.
- Mn2+ [periplasm] → Mn2+ [cytosol]. Manganese transport in via permease (no H+), encoded by WP_092347139.1.
- H+ [periplasm] + Nitrite [periplasm] ⇌ H+ [cytosol] + Nitrite [cytosol]. Nitrite transport in via proton symport, reversible (periplasm), encoded by WP_092350393.1.
- Nitrite [cytosol] + Nitrate [periplasm] → Nitrate [cytosol] + Nitrite [periplasm]. Nitrate transport in via nitrite antiport (periplasm), encoded by WP_092350393.1.
- Zinc [cytosol] + H+ [periplasm] → H+ [cytosol] + Zinc [periplasm]. Zinc (Zn+2) transport out via proton antiport (periplasm), encoded by WP_092347367.1 or WP_092349835.1.
- Zinc [periplasm] → Zinc [cytosol]. Zinc transport in via permease (no H+), encoded by WP_092347139.1.
- ATP [cytosol] + H2O [cytosol] + Zinc [periplasm] → ADP [cytosol] + H+ [cytosol] + Phosphate [cytosol] + Zinc [cytosol]. Zinc (Zn+2) transport via ABC system (periplasm) (EC 3.6.3.5), encoded by WP_092350195.1 and WP_092350197.1 and WP_092350201.1.

Genes: WP_092347731.1, WP_092348503.1, WP_092347367.1, WP_092349835.1, WP_092347139.1, WP_092350530.1, WP_092347094.1, WP_092348231.1, WP_092346668.1, WP_092344434.1, WP_092346053.1, WP_092348519.1, WP_092343900.1, WP_092345115.1, WP_092346582.1, WP_092350241.1, WP_092350243.1, WP_092350320.1, WP_092347040.1, WP_092344239.1, WP_092350393.1, WP_092344341.1, WP_092344342.1, WP_092344343.1, WP_092344635.1, WP_092350195.1, WP_092350197.1, WP_092350201.1

Subsystem: Inorganic Ion Transport and Metabolism